# RNA biosynthesis > transcriptional regulation > transcriptional repression

Organism: Asparagus officinalis
Source: MapMan bin assignment (PLAZA 5.0)

RNA biosynthesis > transcriptional regulation > transcriptional repression > transcriptional co-repressor (TPL/TPR) (7):
evm.TU.AsparagusV1_01.106.V1.1 evm.TU.AsparagusV1_01.1131.V1.1 evm.TU.AsparagusV1_01.131.V1.1 evm.TU.AsparagusV1_03.3122.V1.1 evm.TU.AsparagusV1_05.132.V1.1 evm.TU.AsparagusV1_05.3276.V1.1 evm.TU.AsparagusV1_08.115.V1.1

RNA biosynthesis > transcriptional regulation > transcriptional repression > transcriptional co-repressor (ECAP) (2):
- evm.TU.AsparagusV1_05.1717.V1.1
- evm.TU.AsparagusV1_01.2533.V1.1

RNA biosynthesis > transcriptional regulation > transcriptional repression > transcriptional co-repressor (AFP/NINJA) (5):
evm.TU.AsparagusV1_03.2012.V1.1, evm.TU.AsparagusV1_07.2893.V1.1, evm.TU.AsparagusV1_05.1948.V1.1, evm.TU.AsparagusV1_08.1738.V1.1, evm.TU.AsparagusV1_01.465.V1.1

RNA biosynthesis > transcriptional regulation > transcriptional repression > transcriptional repressor (TIE/SPL) (3):
- evm.TU.AsparagusV1_01.2536.V1.1
- evm.TU.AsparagusV1_05.1941.V1.1
- evm.TU.AsparagusV1_03.882.V1.1

RNA biosynthesis > transcriptional regulation > transcriptional repression > transcriptional repressor (NF-X1) (2):
- evm.TU.AsparagusV1_05.522.V1.1
- evm.TU.AsparagusV1_08.2861.V1.1

RNA biosynthesis > transcriptional regulation > transcriptional repression > LEUNIG-SEUSS repressor complex (9):
- evm.TU.AsparagusV1_01.2203.V1.1
- evm.TU.AsparagusV1_02.629.V1.1
- evm.TU.AsparagusV1_04.166.V1.1
- evm.TU.AsparagusV1_04.2912.V1.1
- evm.TU.AsparagusV1_04.3042.V1.1
- evm.TU.AsparagusV1_07.1976.V1.1
- evm.TU.AsparagusV1_09.1171.V1.1
- evm.TU.AsparagusV1_10.1002.V1.1
- evm.TU.AsparagusV1_10.1105.V1.1

RNA biosynthesis > transcriptional regulation > transcriptional repression > PPD-KIX repressor complex (1):
evm.TU.AsparagusV1_08.723.V1.1

Identifier: 15.5.51
Parent bin: RNA biosynthesis > transcriptional regulation
Child terms with annotated genes: RNA biosynthesis > transcriptional regulation > transcriptional repression > transcriptional co-repressor (TPL/TPR) (7); RNA biosynthesis > transcriptional regulation > transcriptional repression > transcriptional co-repressor (ECAP) (2); RNA biosynthesis > transcriptional regulation > transcriptional repression > transcriptional co-repressor (AFP/NINJA) (5); RNA biosynthesis > transcriptional regulation > transcriptional repression > transcriptional repressor (TIE/SPL) (3); RNA biosynthesis > transcriptional regulation > transcriptional repression > transcriptional repressor (NF-X1) (2); RNA biosynthesis > transcriptional regulation > transcriptional repression > LEUNIG-SEUSS repressor complex (9); RNA biosynthesis > transcriptional regulation > transcriptional repression > PPD-KIX repressor complex (1)
